A KEGG organism pathway
Organism: Carya illinoinensis (pecan) (Eukaryotes > Plants > Eudicots > Walnut family)
The steps and any description are KEGG's general ones. This genome's genes are matched to them by orthology.

[Genes]
  122295031: inner membrane protein PPF-1, chloroplastic-like [K03217]
  122311104: ALBINO3-like protein 1, chloroplastic isoform X1 [K03217]
  122281500: mitochondrial inner membrane protein OXA1-like isoform X1 [K03217]
  122290128: mitochondrial inner membrane protein OXA1-like [K03217]
  122292523: inner membrane protein PPF-1, chloroplastic-like [K03217]
  122296312: protein translocase subunit SECA2, chloroplastic isoform X1 [K03070; EC 7.4.2.8]
  122318733: protein translocase subunit SecA, chloroplastic [K03070; EC 7.4.2.8]
  122276219: signal recognition particle 54 kDa protein, chloroplastic-like [K03106; EC 3.6.5.4]
  122279116: signal recognition particle 54 kDa protein, chloroplastic [K03106; EC 3.6.5.4]
  122301140: signal recognition particle 54 kDa protein 2-like isoform X1 [K03106; EC 3.6.5.4]
  122284235: signal recognition particle 54 kDa protein 2 [K03106; EC 3.6.5.4]
  122298191: cell division protein FtsY homolog, chloroplastic [K03110]
  122315189: preprotein translocase subunit SCY1, chloroplastic isoform X1 [K10956]
  122281561: protein transport protein Sec61 subunit alpha-like [K10956]
  122289956: protein transport protein Sec61 subunit alpha-like [K10956]
  122274955: protein transport protein Sec61 subunit alpha-like [K10956]
  122294523: protein transport protein Sec61 subunit beta-like [K09481]
  122317350: protein transport protein Sec61 subunit beta-like [K09481]
  122290735: protein transport protein Sec61 subunit beta-like [K09481]
  122292099: protein transport protein Sec61 subunit beta-like [K09481]
  122308936: protein transport protein Sec61 subunit beta-like [K09481]
  122302756: protein transport protein Sec61 subunit gamma-like [K07342]
  122290516: protein transport protein Sec61 subunit gamma [K07342]
  122294858: uncharacterized protein LOC122294858 [K12275]
  122292599: uncharacterized protein LOC122292599 [K12275]
  122304221: dnaJ protein ERDJ2A-like [K09540]
  122307744: dnaJ protein ERDJ2A-like isoform X1 [K09540]
  122281232: endoplasmic reticulum chaperone BiP [K09490; EC 5.6.1.10]
  122299050: signal recognition particle 9 kDa protein [K03109]
  122308493: signal recognition particle 9 kDa protein isoform X1 [K03109]
  122300592: signal recognition particle 14 kDa protein-like isoform X1 [K03104]
  122275914: signal recognition particle 14 kDa protein [K03104]
  122310721: signal recognition particle subunit SRP72-like [K03108]
  122276540: signal recognition particle subunit SRP68 isoform X1 [K03107]
  122317073: signal recognition particle 19 kDa protein [K03105]
  122297109: signal recognition particle receptor subunit alpha homolog [K13431]
  122311731: signal recognition particle receptor subunit beta-like [K12272]
  122301289: ATPase GET3B isoform X1 [K01551; EC 7.3.2.7, 7.3.-.-]
  122285975: ATPase GET3A [K01551; EC 7.3.2.7, 7.3.-.-]
  122289107: ATPase GET3B-like isoform X1 [K01551; EC 7.3.2.7, 7.3.-.-]
  122297653: protein GET4 [K23387]
  122296233: ubiquitin-like domain-containing protein CIP73 isoform X1 [K23390]
  122313058: small glutamine-rich tetratricopeptide repeat-containing protein isoform X1 [K16365]
  122315789: protein GET1-like isoform X1 [K22384]
  122319059: protein GET1-like isoform X1 [K22384]
  122313464: uncharacterized protein LOC122313464 isoform X1 [K27164]
  122274132: sec-independent protein translocase protein TATA, chloroplastic isoform X1 [K03116]
  122311928: sec-independent protein translocase protein TATC, chloroplastic [K03118]
  122296185: chloroplast processing peptidase-like [K03100; EC 3.4.21.89]
  122296403: thylakoidal processing peptidase 1, chloroplastic-like [K03100; EC 3.4.21.89]
  122299935: signal peptidase I-like isoform X1 [K03100; EC 3.4.21.89]
  122304984: chloroplast processing peptidase-like isoform X1 [K03100; EC 3.4.21.89]
  122308279: chloroplast processing peptidase-like isoform X1 [K03100; EC 3.4.21.89]
  122312341: probable signal peptidase complex subunit 1 [K12946; EC 3.4.-.-]
  122301469: probable signal peptidase complex subunit 2 [K12947; EC 3.4.-.-]
  122291834: probable signal peptidase complex subunit 2 [K12947; EC 3.4.-.-]
  122300517: signal peptidase complex subunit 3B-like isoform X1 [K12948; EC 3.4.-.-]
  122314698: signal peptidase complex subunit 3B-like [K12948; EC 3.4.-.-]
  122318598: signal peptidase complex subunit 3B-like [K12948; EC 3.4.-.-]
  122301117: signal peptidase complex catalytic subunit SEC11C-like isoform X1 [K13280; EC 3.4.21.89]
  122283537: signal peptidase complex catalytic subunit SEC11A [K13280; EC 3.4.21.89]
  122277794: mitochondrial inner membrane protease subunit 1 isoform X1 [K09647; EC 3.4.21.-]
  122277576: mitochondrial inner membrane protease subunit 2 [K09648; EC 3.4.21.-]

This pathway is Protein export - Carya illinoinensis (pecan).
KEGG pathway cill03060
Class: Genetic Information Processing > Folding, sorting and degradation
